Arginine biosynthesis - Elizabethkingia miricola
KEGG pathway elb00220
Organism: Elizabethkingia miricola (Prokaryotes > Bacteria > Bacteroidota > Elizabethkingia)
Genes are placed on KEGG's reference pathway by orthology. The organism may not use every step.
Class: Metabolism > Amino acid metabolism

[Arginine biosynthesis, glutamate => acetylcitrulline => arginine (module M00845, partly present)]
(1) L-Glutamate => N-Acetyl-L-glutamate. Reaction R00259. No gene is listed for this step.
(2) N-Acetyl-L-glutamate => N-Acetyl-L-glutamate 5-phosphate. ATP + N-Acetyl-L-glutamate <=> ADP + N-Acetyl-L-glutamate 5-phosphate (R02649, EC 2.7.2.8). Catalysed by acetylglutamate kinase: argB (VO54_02835).
(3) N-Acetyl-L-glutamate 5-phosphate => N-Acetyl-L-glutamate 5-semialdehyde. N-Acetyl-L-glutamate 5-semialdehyde + Orthophosphate + NADP+ <=> N-Acetyl-L-glutamate 5-phosphate + NADPH + H+ (R03443, EC 1.2.1.38). Catalysed by N-acetyl-gamma-glutamyl-phosphate reductase: argC (VO54_02832).
(4) N-Acetyl-L-glutamate 5-semialdehyde => N-Acetylornithine. N-Acetylornithine + 2-Oxoglutarate <=> N-Acetyl-L-glutamate 5-semialdehyde + L-Glutamate (R02283, EC 2.6.1.11). Catalysed by acetylornithine/N-succinyldiaminopimelate aminotransferase: argD_1 (VO54_02124), argD_2 (VO54_02833).
(5) N-Acetylornithine + Carbamoyl phosphate => N-Acetyl-L-citrulline. Reaction R07245. No gene is listed for this step.
(6) N-Acetyl-L-citrulline => L-Citrulline. N-Acetyl-L-citrulline + H2O <=> Acetate + L-Citrulline (R09107, EC 3.5.1.16). Catalysed by acetylornithine deacetylase: dapE_3 (VO54_02836).
(7) L-Citrulline + L-Aspartate => N-(L-Arginino)succinate. ATP + L-Citrulline + L-Aspartate <=> AMP + Diphosphate + N-(L-Arginino)succinate (R01954, EC 6.3.4.5). Catalysed by argininosuccinate synthase: argG (VO54_02831).
(8) N-(L-Arginino)succinate => L-Arginine + Fumarate. N-(L-Arginino)succinate <=> Fumarate + L-Arginine (R01086, EC 4.3.2.1). Catalysed by argininosuccinate lyase: argH (VO54_02837).

[Ornithine-ammonia cycle (module M00978, partly present)]
(1) Ammonia => L-Glutamine. ATP + L-Glutamate + Ammonia <=> ADP + Orthophosphate + L-Glutamine (R00253, EC 6.3.1.2). Catalysed by glutamine synthetase: glnA (VO54_01331).
(2) L-Glutamine => Carbamoyl phosphate. 2 ATP + L-Glutamine + HCO3- + H2O <=> 2 ADP + Orthophosphate + L-Glutamate + Carbamoyl phosphate (R00575, EC 6.3.5.5). Catalysed by carbamoyl-phosphate synthase large subunit: carB (VO54_00636); carbamoyl-phosphate synthase small subunit: carA (VO54_00638).
(3) Carbamoyl phosphate => L-Citrulline. Reaction R01398. No gene is listed for this step.
(4) L-Citrulline => N-(L-Arginino)succinate. Reaction R01954 (argG), as in step 7 of module M00845.
(5) N-(L-Arginino)succinate => L-Arginine. Reaction R01086 (argH), as in step 8 of module M00845.
(6) L-Arginine => CO2 + Ammonia. Reaction R13308. No gene is listed for this step.

[Further reactions]
N-Acetylornithine => L-Ornithine. N-Acetylornithine + H2O <=> Acetate + L-Ornithine (R00669, EC 3.5.1.16). Catalysed by acetylornithine deacetylase: dapE_3.
L-Glutamate <=> Ammonia. L-Glutamate + NADP+ + H2O <=> 2-Oxoglutarate + Ammonia + NADPH + H+ (R00248, EC 1.4.1.4). Catalysed by glutamate dehydrogenase (NADP+): gdhB (VO54_02478).
L-Glutamine => Ammonia. L-Glutamine + H2O <=> L-Glutamate + Ammonia (R00256, EC 3.5.1.2, 6.3.5.5). Catalysed by glutaminase: glsA (VO54_01576); carbamoyl-phosphate synthase large subunit: carB; carbamoyl-phosphate synthase small subunit: carA.
Urea => Ammonia + HCO3-. Urea + 2 H2O <=> HCO3- + 2 Ammonia (R13420, EC 3.5.1.5). Catalysed by urease subunit alpha: ureC (VO54_01823); urease subunit beta: ureA_1 (VO54_01824); urease subunit gamma: ureA_2 (VO54_01825).
2-Oxoglutarate => L-Glutamate. L-Aspartate + 2-Oxoglutarate <=> Oxaloacetate + L-Glutamate (R00355, EC 2.6.1.1). Catalysed by aspartate aminotransferase: aspC_1 (VO54_00088), VO54_00424, aspC_2 (VO54_01972).
